Pathway: Oxidative phosphorylation - Methylobacterium radiotolerans
KEGG pathway mrd00190
Organism: Methylobacterium radiotolerans (Prokaryotes > Bacteria > Alphaproteobacteria > Methylobacterium)
Projected from a reference pathway through KEGG orthologs, so not all of it need apply to this organism.
Class: Metabolism > Energy metabolism

[Reactions]
Succinate + Quinone => Fumarate + Hydroquinone. Quinone + Succinate <=> Hydroquinone + Fumarate (R02164, EC 1.3.5.1). Catalysed by succinate dehydrogenase flavoprotein subunit: Mrad2831_0459; succinate dehydrogenase iron-sulfur subunit: Mrad2831_0460; succinate dehydrogenase cytochrome b subunit: Mrad2831_0457; succinate dehydrogenase membrane anchor subunit: Mrad2831_0458; succinate dehydrogenase flavoprotein subunit: Mrad2831_5984; succinate dehydrogenase iron-sulfur subunit: Mrad2831_5989; succinate dehydrogenase subunit C: Mrad2831_5988; succinate dehydrogenase subunit D: Mrad2831_5987.
Ubiquinone + NADH + H+ => Ubiquinol + NAD+. Ubiquinone + NADH + H+ + 4 H+ <=> Ubiquinol + NAD+ + 4 H+ (R11945, EC 7.1.1.2). Catalysed by NADH-quinone oxidoreductase subunit A: Mrad2831_2060; NADH-quinone oxidoreductase subunit B: Mrad2831_2059; NADH-quinone oxidoreductase subunit C: Mrad2831_2058; NADH-quinone oxidoreductase subunit D: Mrad2831_2057; NADH-quinone oxidoreductase subunit E: Mrad2831_2056; NADH-quinone oxidoreductase subunit F: Mrad2831_2055; NADH-quinone oxidoreductase subunit G: Mrad2831_2053; NADH-quinone oxidoreductase subunit H: Mrad2831_2052; NADH-quinone oxidoreductase subunit I: Mrad2831_2051; NADH-quinone oxidoreductase subunit J: Mrad2831_2050; NADH-quinone oxidoreductase subunit K: Mrad2831_2049; NADH-quinone oxidoreductase subunit L: Mrad2831_2048; NADH-quinone oxidoreductase subunit M: Mrad2831_2047; NADH-quinone oxidoreductase subunit N: Mrad2831_2046.

[Other genes on the map]
Mrad2831_0710: FAD-dependent pyridine nucleotide-disulphide oxidoreductase [K03885; EC 1.6.5.9]
Mrad2831_3336: FAD-dependent pyridine nucleotide-disulphide oxidoreductase [K03885; EC 1.6.5.9]
Mrad2831_3680: FAD-dependent pyridine nucleotide-disulphide oxidoreductase [K03885; EC 1.6.5.9]
Mrad2831_0463: ubiquinol-cytochrome c reductase, iron-sulfur subunit [K00411; EC 7.1.1.8]
Mrad2831_0464: Cytochrome b/b6 domain protein [K00410, K00412]
Mrad2831_0465: cytochrome c1 [K00413]
Mrad2831_0031: protoheme IX farnesyltransferase [K02257; EC 2.5.1.141]
Mrad2831_1734: cytochrome o ubiquinol oxidase subunit IV [K02300]
Mrad2831_6268: cytochrome o ubiquinol oxidase subunit IV [K02300]
Mrad2831_1035: Caa(3)-type oxidase, subunit IV [K02277; EC 7.1.1.9]
Mrad2831_6232: caa(3)-type oxidase, subunit IV [K02277; EC 7.1.1.9]
Mrad2831_0028: cytochrome c oxidase subunit III [K02276; EC 7.1.1.9]
Mrad2831_1036: cytochrome c oxidase subunit III [K02276; EC 7.1.1.9]
Mrad2831_6231: cytochrome c oxidase subunit III [K02276; EC 7.1.1.9]
Mrad2831_0032: cytochrome c oxidase, subunit I [K02274; EC 7.1.1.9]
Mrad2831_1037: cytochrome c oxidase, subunit I [K02274; EC 7.1.1.9]
Mrad2831_6230: cytochrome c oxidase, subunit I [K02274; EC 7.1.1.9]
Mrad2831_0033: cytochrome c oxidase, subunit II [K02275; EC 7.1.1.9]
Mrad2831_1038: cytochrome c oxidase, subunit II [K02275; EC 7.1.1.9]
Mrad2831_6229: cytochrome c oxidase, subunit II [K02275; EC 7.1.1.9]
Mrad2831_0029: cytochrome c oxidase assembly protein CtaG/Cox11 [K02258]
Mrad2831_2709: cytochrome oxidase assembly [K02259; EC 1.17.99.9]
Mrad2831_1733: cytochrome o ubiquinol oxidase, subunit III [K02299]
Mrad2831_1732: cytochrome o ubiquinol oxidase, subunit I [K02298; EC 7.1.1.3]
Mrad2831_1731: ubiquinol oxidase, subunit II [K02297; EC 7.1.1.3]
Mrad2831_0193: cytochrome bd ubiquinol oxidase subunit I [K00425; EC 7.1.1.7]
Mrad2831_4861: cytochrome bd ubiquinol oxidase subunit I [K00425; EC 7.1.1.7]
Mrad2831_4927: cytochrome bd ubiquinol oxidase subunit I [K00425; EC 7.1.1.7]
Mrad2831_0192: cytochrome d ubiquinol oxidase, subunit II [K00426; EC 7.1.1.7]
Mrad2831_4860: cytochrome d ubiquinol oxidase, subunit II [K00426; EC 7.1.1.7]
Mrad2831_4928: cytochrome d ubiquinol oxidase, subunit II [K00426; EC 7.1.1.7]
Mrad2831_0675: cytochrome c class I [K08738]
Mrad2831_1172: cytochrome c class I [K08738]
Mrad2831_3194: cytochrome c class I [K08738]
Mrad2831_3289: cytochrome c class I [K08738]
Mrad2831_3648: cytochrome c class I [K08738]
Mrad2831_0605: ATP synthase F1, alpha subunit [K02111; EC 7.1.2.2, 7.2.2.1]
Mrad2831_0603: ATP synthase F1, beta subunit [K02112; EC 7.1.2.2, 7.2.2.1]
Mrad2831_0604: ATP synthase F1, gamma subunit [K02115]
Mrad2831_0606: ATP synthase F1, delta subunit [K02113]
Mrad2831_0602: ATP synthase F1, epsilon subunit [K02114]
Mrad2831_0714: ATP synthase F0, A subunit [K02108]
Mrad2831_0711: H+transporting two-sector ATPase B/B' subunit [K02109]
Mrad2831_0712: H+transporting two-sector ATPase B/B' subunit [K02109]
Mrad2831_0713: ATP synthase F0, C subunit [K02110]
Mrad2831_3653: Inorganic diphosphatase [K01507; EC 3.6.1.1]
Mrad2831_0494: Polyphosphate kinase [K00937; EC 2.7.4.1]
Mrad2831_4849: protein of unknown function DUF344 [K22468; EC 2.7.4.34]

[Modules complete in this genome]
Fumarate reductase, prokaryotes (M00150)
NADH:quinone oxidoreductase, prokaryotes (M00144)
Succinate dehydrogenase, prokaryotes (M00149)
Cytochrome bc1 complex respiratory unit (M00151)
Cytochrome c oxidase, prokaryotes (M00155)
Cytochrome o ubiquinol oxidase (M00417)
F-type ATPase, prokaryotes and chloroplasts (M00157)
